D-erythroascorbate biosynthesis in Colletotrichum fioriniae PJ7

Class: Cofactor biosynthesis. Proteins placed by automatic annotation (unreviewed entries).

Sub-pathway: dehydro-D-arabinono-1,4-lactone from D-arabinose
Step 2 of 2: D-arabinono-1,4-lactone oxidase (EC 1.1.3.37). Genes: CFIO01_11235 (A0A010RX56)
  D-arabinono-1,4-lactone + O2 = dehydro-D-arabinono-1,4-lactone + H2O2 + H(+) [RHEA:23756]

Not placed at a step:
Other members. Genes: CFIO01_02936 (A0A010RC90)
